Cationic antimicrobial peptide (CAMP) resistance - Arsenophonus endosymbiont of Aphis craccivora
KEGG pathway aed01503
Organism: Arsenophonus endosymbiont of Aphis craccivora (Prokaryotes > Bacteria > Enterobacteria > Arsenophonus)
Genes are placed on KEGG's reference pathway by orthology. The organism may not use every step.
Class: Human Diseases > Drug resistance: antimicrobial

## Interactions and regulation (reference wiring, genes placed by orthology)
* Key: -> activation, -| inhibition, => induced expression, =| repressed expression, --- binding, -+- dissociation, ..> indirect effect, -/- lost interaction, ... state change.
* E3U36_09070 [phoP] => arnB; arnC; arnA; E3U36_11975 [arnD]; arnT; E3U36_11985 [arnE]; arnF
* sapA --- sapB
* sapD --- sapB
* sapF --- sapC
* E3U36_11795 [cutF] -> cpxA
* cpxA -> cpxR
* cpxR => E3U36_04850 [amiABC]/E3U36_06920 [amiABC]; E3U36_09640 [ldtA_B_C_E]; dsbA
* E3U36_09935 [acrA] --- E3U36_09940 [acrB]
* the complex of E3U36_09935 [acrA] + E3U36_09940 [acrB] --- tolC
* lpxA -> KDO2-lipid A

## Genes
* E3U36_09070: hypothetical protein [K07660]
* arnB (E3U36_11960): UDP-4-amino-4-deoxy-L-arabinose aminotransferase [K07806; EC 2.6.1.87]
* arnC (E3U36_11965): undecaprenyl-phosphate 4-deoxy-4-formamido-L-arabinose transferase [K10012; EC 2.4.2.53]
* arnA (E3U36_11970): bifunctional UDP-4-amino-4-deoxy-L-arabinose formyltransferase/UDP-glucuronic acid oxidase ArnA [K10011; EC 2.1.2.13, 1.1.1.305]
* E3U36_11975: 4-deoxy-4-formamido-L-arabinose-phosphoundecaprenol deformylase [K13014; EC 3.5.1.-]
* arnT (E3U36_11980): lipid IV(A) 4-amino-4-deoxy-L-arabinosyltransferase [K07264; EC 2.4.2.43]
* E3U36_11985: 4-amino-4-deoxy-L-arabinose-phospho-UDP flippase [K12962]
* arnF (E3U36_11990): 4-amino-4-deoxy-L-arabinose-phosphoundecaprenol flippase subunit ArnF [K12963]
* sapA (E3U36_10955): peptide ABC transporter substrate-binding protein SapA [K19226]
* sapB (E3U36_10960): peptide ABC transporter permease SapB [K19227]
* sapC (E3U36_10965): peptide ABC transporter permease SapC [K19228]
* sapD (E3U36_10970): peptide ABC transporter ATP-binding protein SapD [K19229]
* sapF (E3U36_10975): peptide ABC transporter ATP-binding protein SapF [K19230]
* E3U36_11795: copper homeostasis/adhesion lipoprotein NlpE [K06079]
* cpxA (E3U36_04495): envelope stress sensor histidine kinase CpxA [K07640; EC 2.7.13.3]
* cpxR (E3U36_04500): envelope stress response regulator transcription factor CpxR [K07662]
* E3U36_04850: N-acetylmuramoyl-L-alanine amidase [K01448; EC 3.5.1.28]
* E3U36_06920: AMIN domain-containing protein [K01448; EC 3.5.1.28]
* E3U36_09640: L,D-transpeptidase [K19236]
* dsbA (E3U36_01280): thiol:disulfide interchange protein DsbA [K03673; EC 1.8.4.15]
* E3U36_09935: efflux RND transporter periplasmic adaptor subunit [K03585]
* E3U36_09940: efflux RND transporter permease subunit [K18138]
* tolC (E3U36_08445): outer membrane channel protein TolC [K12340]
* lpxA (E3U36_11760): acyl-ACP--UDP-N-acetylglucosamine O-acyltransferase [K00677; EC 2.3.1.129]
